Pathway: Vitamin B6 metabolism - Limnohabitans sp. 63ED37-2
KEGG pathway lih00750
Organism: Limnohabitans sp. 63ED37-2 (Prokaryotes > Bacteria > Betaproteobacteria > Limnohabitans)
The steps and any description are KEGG's general ones. This genome's genes are matched to them by orthology.
Class: Metabolism > Metabolism of cofactors and vitamins

Pyridoxal phosphate biosynthesis, erythrose-4P => pyridoxal-P (module M00124, partly present)
Step 1: D-Erythrose 4-phosphate <=> 4-Phospho-D-erythronate. Reaction R01825. No gene is listed for this step.
Step 2: 4-Phospho-D-erythronate <=> 2-Oxo-3-hydroxy-4-phosphobutanoate. Reaction R04210. No gene is listed for this step.
Step 3: 2-Oxo-3-hydroxy-4-phosphobutanoate <=> O-Phospho-4-hydroxy-L-threonine. O-Phospho-4-hydroxy-L-threonine + 2-Oxoglutarate <=> 2-Oxo-3-hydroxy-4-phosphobutanoate + L-Glutamate (R05085, EC 2.6.1.52). Catalysed by phosphoserine aminotransferase: serC_1 (L63ED372_00853), serC_2 (L63ED372_00900).
Step 4: O-Phospho-4-hydroxy-L-threonine => 2-Amino-3-oxo-4-phosphonooxybutyrate. O-Phospho-4-hydroxy-L-threonine + NAD+ <=> 2-Amino-3-oxo-4-phosphonooxybutyrate + NADH + H+ (R05681, EC 1.1.1.262). Catalysed by 4-hydroxythreonine-4-phosphate dehydrogenase: pdxA2_1 (L63ED372_01116), pdxA2_2 (L63ED372_02573).
Step 5: 2-Amino-3-oxo-4-phosphonooxybutyrate => 3-Amino-2-oxopropyl phosphate. 2-Amino-3-oxo-4-phosphonooxybutyrate <=> 3-Amino-2-oxopropyl phosphate + CO2 (R07406, EC 1.1.1.262). Catalysed by 4-hydroxythreonine-4-phosphate dehydrogenase: pdxA2_1, pdxA2_2.
Step 6: 3-Amino-2-oxopropyl phosphate => Pyridoxine phosphate. 3-Amino-2-oxopropyl phosphate + 1-Deoxy-D-xylulose 5-phosphate <=> Pyridoxine phosphate + Orthophosphate + 2 H2O (R05838, EC 2.6.99.2). Catalysed by pyridoxine 5-phosphate synthase: pdxJ (L63ED372_00827).
Step 7: Pyridoxine phosphate => Pyridoxal phosphate. Pyridoxine phosphate + Oxygen <=> Hydrogen peroxide + Pyridoxal phosphate (R00278, EC 1.4.3.5). Catalysed by pyridoxamine 5'-phosphate oxidase: pdxH (L63ED372_00908), L63ED372_01129.

Further reactions
O-Phospho-4-hydroxy-L-threonine => 4-Hydroxy-L-threonine. O-Phospho-4-hydroxy-L-threonine + H2O <=> 4-Hydroxy-L-threonine + Orthophosphate (R05086, EC 4.2.3.1). Catalysed by threonine synthase: thrC (L63ED372_01522).
Pyridoxine <=> Pyridoxal. Pyridoxine + Oxygen <=> Pyridoxal + Hydrogen peroxide (R01711, EC 1.4.3.5). Catalysed by pyridoxamine 5'-phosphate oxidase: pdxH, L63ED372_01129.
Pyridoxamine phosphate => Pyridoxal phosphate. Pyridoxamine phosphate + H2O + Oxygen <=> Pyridoxal phosphate + Ammonia + Hydrogen peroxide (R00277, EC 1.4.3.5). Catalysed by pyridoxamine 5'-phosphate oxidase: pdxH, L63ED372_01129.
Pyridoxamine <=> Pyridoxal. Pyridoxamine + H2O + Oxygen <=> Pyridoxal + Ammonia + Hydrogen peroxide (R01710, EC 1.4.3.5). Catalysed by pyridoxamine 5'-phosphate oxidase: pdxH, L63ED372_01129.
